Nitrate reduction (assimilation) in Deinococcus geothermalis DSM 11300

Class: Nitrogen metabolism. Proteins placed by automatic annotation (unreviewed entries).

Other members. Genes: Dgeo_2391 (Q1J3V8)
